Urea degradation in Phreatobacter stygius

Class: Nitrogen metabolism. Proteins placed by automatic annotation (unreviewed entries).

Sub-pathway: CO(2) and NH(3) from urea (urease route)
Step 1 of 1: urease (EC 3.5.1.5). Genes: ureB (E8M01_33845, A0A4D7BE65), ureA (E8M01_33860, A0A4D7BIA6), ureC (E8M01_33840, A0A4D7BM65)
  urea + 2 H2O + H(+) = hydrogencarbonate + 2 NH4(+) [RHEA:20557]
